A KEGG organism pathway
Organism: Geobacillus thermodenitrificans (Prokaryotes > Bacteria > Bacilli > Geobacillus)
The steps and any description are KEGG's general ones. This genome's genes are matched to them by orthology.

## Reactions
* Propanoyl-CoA <=> Propenoyl-CoA. Electron-transferring flavoprotein + Propanoyl-CoA <=> Reduced electron-transferring flavoprotein + Propenoyl-CoA (R04432, EC 1.3.8.1). Catalysed by butyryl-CoA dehydrogenase: GTNG_3338.
* Propenoyl-CoA <=> 3-Hydroxypropionyl-CoA. 3-Hydroxypropionyl-CoA <=> Propenoyl-CoA + H2O (R03045, EC 4.2.1.17). Catalysed by enoyl-CoA hydratase: paaF (GTNG_1924).
* 3-Oxopropanoate => Acetyl-CoA. 3-Oxopropanoate + CoA + NAD+ <=> Acetyl-CoA + CO2 + NADH + H+ (R00705, EC 1.2.1.18, 1.2.1.27). Catalysed by malonate-semialdehyde dehydrogenase (acetylating) / methylmalonate-semialdehyde dehydrogenase: GTNG_1806, GTNG_1849.
* 3-Oxopropanoate => Acetyl-CoA. 3-Oxopropanoate + CoA + NADP+ <=> Acetyl-CoA + CO2 + NADPH + H+ (R00706, EC 1.2.1.18). Catalysed by malonate-semialdehyde dehydrogenase (acetylating) / methylmalonate-semialdehyde dehydrogenase: GTNG_1806, GTNG_1849.
* beta-Alanine <=> 3-Oxopropanoate. beta-Alanine + 2-Oxoglutarate <=> 3-Oxopropanoate + L-Glutamate (R00908, EC 2.6.1.19). Catalysed by 4-aminobutyrate aminotransferase: GTNG_1828.
* beta-Alanine => Pantothenate. ATP + (R)-Pantoate + beta-Alanine <=> AMP + Diphosphate + Pantothenate (R02473, EC 6.3.2.1). Catalysed by pantoate--beta-alanine ligase: GTNG_2112.
* L-Aspartate => beta-Alanine. L-Aspartate <=> beta-Alanine + CO2 (R00489, EC 4.1.1.11). Catalysed by aspartate 1-decarboxylase: GTNG_2111.
* 3-Aminopropanal => beta-Alanine. 3-Aminopropanal + NAD+ + H2O <=> beta-Alanine + NADH + H+ (R00904, EC 1.2.1.3). Catalysed by aldehyde dehydrogenase (NAD+): GTNG_0293, paaZ (GTNG_1922).
* 4-Aminobutyraldehyde => 4-Aminobutanoate. 4-Aminobutyraldehyde + NAD+ + H2O <=> 4-Aminobutanoate + NADH + H+ (R02549, EC 1.2.1.3). Catalysed by aldehyde dehydrogenase (NAD+): GTNG_0293, paaZ.

This pathway is beta-Alanine metabolism - Geobacillus thermodenitrificans.
KEGG pathway gtn00410
Class: Metabolism > Metabolism of other amino acids
